Organism: Parafilimonas terrae. Proteins placed by automatic annotation (unreviewed entries).

Sub-pathway: 2-hydroxy-3-oxobutyl phosphate from D-ribulose 5-phosphate
Step 1 of 1: 3,4-dihydroxy-2-butanone-4-phosphate synthase (EC 4.1.99.12); GTP cyclohydrolase II (EC 3.5.4.25). Genes: ribBA (SAMN05444277_101188, A0A1I5RCG9)
  D-ribulose 5-phosphate = (2S)-2-hydroxy-3-oxobutyl phosphate + formate + H(+) [RHEA:18457]
  GTP + 4 H2O = 2,5-diamino-6-hydroxy-4-(5-phosphoribosylamino)-pyrimidine + formate + 2 phosphate + 3 H(+) [RHEA:23704]

Sub-pathway: 5-amino-6-(D-ribitylamino)uracil from GTP
Step 2 of 4: diaminohydroxyphosphoribosylaminopyrimidine deaminase (EC 3.5.4.26); 5-amino-6-(5-phosphoribosylamino)uracil reductase (EC 1.1.1.193). Genes: SAMN05444277_10650 (A0A1I5W9R3)
  2,5-diamino-6-hydroxy-4-(5-phosphoribosylamino)-pyrimidine + H2O + H(+) = 5-amino-6-(5-phospho-D-ribosylamino)uracil + NH4(+) [RHEA:21868]
  5-amino-6-(5-phospho-D-ribitylamino)uracil + NADP(+) = 5-amino-6-(5-phospho-D-ribosylamino)uracil + NADPH + H(+) [RHEA:17845]

Sub-pathway: riboflavin from 2-hydroxy-3-oxobutyl phosphate and 5-amino-6-(D-ribitylamino)uracil
Step 1 of 2: 6,7-dimethyl-8-ribityllumazine synthase (EC 2.5.1.78). Genes: ribH (SAMN05444277_106191, A0A1I5WIH2)
  (2S)-2-hydroxy-3-oxobutyl phosphate + 5-amino-6-(D-ribitylamino)uracil = 6,7-dimethyl-8-(1-D-ribityl)lumazine + phosphate + 2 H2O + H(+) [RHEA:26152]

Pathway: riboflavin biosynthesis (cofactor biosynthesis) in Parafilimonas terrae.
